Pentose phosphate pathway in Falsirhodobacter algicola PG104

Genome GCF_018279165.1 (Alphaproteobacteria); 6 of 8 orthologous groups present.

- Zwf, Glucose-6-phosphate dehydrogenase (COG0364; EC 1.1.1.49): GR316_RS03575 (WP_211784677.1, 484 aa)
- Pgl, 6-phosphogluconolactonase (COG0363; EC 3.1.1.31): GR316_RS03570 (WP_211784676.1, 223 aa), GR316_RS12890 (WP_211785528.1, 262 aa)
- Rpe, Ribulose-5-phosphate 3-epimerase (COG0036; EC 5.1.3.1): GR316_RS03005 (WP_211785082.1, 227 aa)
- RpiA, Ribose 5-phosphate isomerase A (COG0120; EC 5.3.1.6): GR316_RS10865 (WP_211783933.1, 260 aa)
- TktA, Transketolase (COG0021; EC 2.2.1.1): GR316_RS05325 (WP_211784984.1, 671 aa)
- TalB, Transaldolase (COG0176; EC 2.2.1.2): GR316_RS11295 (WP_211784008.1, 217 aa)
Not found in this genome: Gnd (COG0362), RpiB (COG0698)
